Pentose phosphate pathway in Naumovozyma castellii

Class: Carbohydrate degradation. Proteins placed by automatic annotation (unreviewed entries).

Sub-pathway: D-ribose 5-phosphate from D-ribulose 5-phosphate (non-oxidative stage)
Step 1 of 1: ribose-5-phosphate isomerase (EC 5.3.1.6). Genes: NCAS0B06770 (NCAS_0B06770, G0VA31)
  aldehydo-D-ribose 5-phosphate = D-ribulose 5-phosphate [RHEA:14657]

Sub-pathway: D-glyceraldehyde 3-phosphate and beta-D-fructose 6-phosphate from D-ribose 5-phosphate and D-xylulose 5-phosphate (non-oxidative stage)
Step 2 of 3: transaldolase (EC 2.2.1.2). Genes: NCAS0A02150 (NCAS_0A02150, Q875T8), NCAS0J01140 (NCAS_0J01140, Q875T9)
  D-sedoheptulose 7-phosphate + D-glyceraldehyde 3-phosphate = D-erythrose 4-phosphate + beta-D-fructose 6-phosphate [RHEA:17053]

Sub-pathway: D-ribulose 5-phosphate from D-glucose 6-phosphate (oxidative stage)
Step 1 of 3: glucose-6-phosphate dehydrogenase (NADP(+)) (EC 1.1.1.49); glucose-6-phosphate dehydrogenase [NAD(P)(+)] (EC 1.1.1.363). Genes: NCAS0A00860 (NCAS_0A00860, G0V5B0), NCAS0F00130 (NCAS_0F00130, G0VG77), NCAS0H03590 (NCAS_0H03590, G0VJI9)
  D-glucose 6-phosphate + NADP(+) = 6-phospho-D-glucono-1,5-lactone + NADPH + H(+) [RHEA:15841]
Step 3 of 3: phosphogluconate dehydrogenase (NADP(+)-dependent, decarboxylating) (EC 1.1.1.44). Genes: NCAS0F02030 (NCAS_0F02030, Q875Y1)
  6-phospho-D-gluconate + NADP(+) = D-ribulose 5-phosphate + CO2 + NADPH [RHEA:10116]

Sub-pathway: D-xylulose 5-phosphate from D-ribulose 5-phosphate (non-oxidative stage)
Step 1 of 1: ribulose-phosphate 3-epimerase (EC 5.1.3.1). Genes: NCAS0A09680 (NCAS_0A09680, G0V7S8)
  D-ribulose 5-phosphate = D-xylulose 5-phosphate [RHEA:13677]
